Organism: Saccharum spontaneum
Source: MapMan bin assignment (PLAZA 5.0)

Genes assigned to this bin (4):
Sspon.01G0011960-1A, Sspon.01G0011880-1A, Sspon.01G0011880-2D, Sspon.01G0011960-2C

MapMan bin: Coenzyme metabolism > prenylquinone biosynthesis > accessory protein activities > accessory protein (COQ9)
Identifier: 7.8.5.3
Parent bin: Coenzyme metabolism > prenylquinone biosynthesis > accessory protein activities
